# RNA processing > pre-mRNA splicing > spliceosome-associated non-snRNP MOS4-associated complex (MAC) > associated components > component MOS2

Organism: Carpinus fangiana
Source: MapMan bin assignment (PLAZA 5.0)

Genes assigned to this bin (3):
- Cfa012902
- Cfa021184
- Cfa012912

Identifier: 16.2.5.2.8
Parent bin: RNA processing > pre-mRNA splicing > spliceosome-associated non-snRNP MOS4-associated complex (MAC) > associated components
